Disease: amelogenesis imperfecta type 1H
Species: Mus musculus
Database: Rat Genome Database disease ontology annotations
Description: An amelogenesis imperfecta that has material basis in homozygous or compound heterozygous mutation in the integrin beta-6 gene (ITGB6) on chromosome 2q24.
Identifier: DOID:0110064
Synonyms: AI1H; amelogenesis imperfecta type IH; ITGB6-related condition
Parent terms: is a autosomal recessive disease; is a amelogenesis imperfecta
Evidence codes: ISO sequence orthology

Genes annotated directly (2):
- Itgb6 (integrin beta 6): ISO from OMIM; ISO from ClinVar PMID:14970781
- Wwox (WW domain-containing oxidoreductase): ISO from ClinVar
